Organism: Keratinibaculum paraultunense KD-1, genome GCF_016767175.1 (Tissierellia); 12 of 21 orthologous groups of one pathway present.

- TufA, Translation elongation factor EF-Tu, a GTPase (COG0050): JL105_RS09520 (WP_202690501.1, 397 aa), JL105_RS09590 (WP_202690503.1, 397 aa)
- Pth, Peptidyl-tRNA hydrolase (COG0193; EC 3.1.1.29): JL105_RS09935 (WP_132028285.1, 193 aa)
  an N-acyl-L-alpha-aminoacyl-tRNA + H2O = an N-acyl-L-amino acid + a tRNA + H(+)
- PrfA, Protein chain release factor RF1 (COG0216): JL105_RS08335 (WP_132028130.1, 355 aa)
- Efp, Translation elongation factor P (EF-P)/translation initiation factor 5A (eIF-5A) (COG0231): JL105_RS04705 (WP_132026108.1, 185 aa)
- Tsf, Translation elongation factor EF-Ts (COG0264): JL105_RS05265 (WP_132027287.1, 215 aa)
- InfC, Translation initiation factor IF-3 (COG0290): JL105_RS03295 (WP_132026643.1, 170 aa)
- InfA, Translation initiation factor IF-1 (COG0361): JL105_RS09395 (WP_132029585.1, 72 aa)
- FusA, Translation elongation factor EF-G, a GTPase (COG0480): JL105_RS09525 (WP_132029659.1, 689 aa), JL105_RS09695 (WP_132028424.1, 687 aa)
- InfB, Translation initiation factor IF-2, a GTPase (COG0532): JL105_RS05210 (WP_202690627.1, 656 aa)
- PrfB, Protein chain release factor PrfB (COG1186): JL105_RS01755 (WP_202690559.1, 367 aa)
- eRF1, Peptide chain release factor 1 (eRF1) (COG1503): JL105_RS10065 (WP_158280028.1, 381 aa)
- SelB, Selenocysteine-specific translation elongation factor SelB (COG3276): JL105_RS03835 (WP_132025794.1, 635 aa)
Not found in this genome: SUI1 (COG0023), SUI2 (COG1093), GCD2 (COG1184), GCD7 (COG1601), TIF6 (COG1976), EFB1 (COG2092), PrfC (COG4108), TEF1 (COG5256), GCD11 (COG5257)

Pathway or system: Translation factors.
